DNAH2: predicted functional interactions
Reactome functional interaction network. Organism: Homo sapiens.

- DNAH2 has a predicted functional interaction (classifier score) with DNAH10 (0.89), DNAH12 (0.89).